Glycerol degradation via glycerol kinase pathway in Vreelandella songnenensis

Class: Polyol metabolism. Proteins placed by automatic annotation (unreviewed entries).

Sub-pathway: sn-glycerol 3-phosphate from glycerol
Step 1 of 1: glycerol kinase (EC 2.7.1.30). Genes: glpK (B0H98_102313, A0A2T0V6J7)
  glycerol + ATP = sn-glycerol 3-phosphate + ADP + H(+) [RHEA:21644]
